One subsystem of EMBL GEMs Nocardia arthritidis NBRC 100137, a genome-scale metabolic model of Nocardia arthritidis NBRC 100137: 12 reactions and 2 genes.
The model file names no subsystems; reactions are grouped by the subsystem or pathway that their identifiers have in BiGG, VMH, KEGG or MetaCyc, so a group may be only a fragment of its pathway.

reaction | equation | compartment | EC | gene rule | PMID
FASm220 | 3 H+ + (S)-Methylmalonyl-CoA + 2 NADPH + Arachidic acid -> CO2 + CoA + H2O + 2 NADP+ + Methyl behenic acid | cytosol | - | WP_063048631.1 | -
FASm240 | 3 H+ + (S)-Methylmalonyl-CoA + 2 NADPH + Methyl behenic acid -> CO2 + CoA + H2O + 2 NADP+ + Dimethyl lignoceric acid | cytosol | - | WP_063048631.1 | -
FASm260 | 3 H+ + (S)-Methylmalonyl-CoA + 2 NADPH + Dimethyl lignoceric acid -> CO2 + CoA + H2O + 2 NADP+ + Tri-methyl hexacosanoate | cytosol | - | WP_063048631.1 | -
FASm280 | 3 H+ + (S)-Methylmalonyl-CoA + 2 NADPH + Tri-methyl hexacosanoate -> CO2 + CoA + H2O + 2 NADP+ + Tetra-methyl octacosanoate | cytosol | - | WP_063048631.1 | -
PDIMAS | 2 H+ + 2 Tetra-methyl octacosanoate + Phthiocerol A -> 2 H2O + Phthiocerol dimycocerosate A (Mtb) | cytosol | - | WP_063049916.1 | -
ARACHTA | Acyl carrier protein + Arachidyl coenzyme A <-> CoA + Eicosanoyl-ACP (n-C20:0) | cytosol | - | - | -
PREPTHS | 14 H+ + 2 Malonyl-CoA + 2 (S)-Methylmalonyl-CoA + 10 NADPH + Eicosanoyl-ACP (n-C20:0) -> 2 CO2 + 4 CoA + 5 H2O + 10 NADP+ + Phthiocerol precursor bound ACP | cytosol | - | - | -
PREPHACPH | H2O + Phthiocerol precursor bound ACP -> Acyl carrier protein + H+ + Phthiocerol precursor | cytosol | - | - | -
PREPTTA | Acyl carrier protein + Phthiocerol precursor bound coenzyme A <-> CoA + Phthiocerol precursor bound ACP | cytosol | - | - | -
FACOALPREPH | ATP + CoA + Phthiocerol precursor -> AMP + Diphosphate + Phthiocerol precursor bound coenzyme A | cytosol | - | WP_063049916.1 | -
PHTHDLS | H+ + Phthiocerol precursor -> CO2 + Phthiodolone | cytosol | - | - | -
PHTHS | S-Adenosyl-L-methionine + NADPH + Phthiodolone -> S-Adenosyl-L-homocysteine + NADP+ + Phthiocerol A | cytosol | - | - | -

Subsystem: Membrane Metabolism